# Protein homeostasis > ubiquitin-proteasome system > membrane-associated protein degradation > CDC48-NPL4-UFD1 chaperone complex > platform ATPase component CDC48

Organism: Utricularia gibba
Source: MapMan bin assignment (PLAZA 5.0)

Genes assigned to this bin (5):
unitig_22.g6655, unitig_27.g25052, unitig_699.g19190, unitig_749.g14097, unitig_8.g3296

Identifier: 19.2.4.1.1
Parent bin: Protein homeostasis > ubiquitin-proteasome system > membrane-associated protein degradation > CDC48-NPL4-UFD1 chaperone complex
